RNA biosynthesis > DNA-dependent RNA polymerase (Pol) complexes > Pol V catalytic components
Solanum lycopersicum, MapMan bin assignment (PLAZA 5.0)

Identifier: 15.1.5
Parent bin: RNA biosynthesis > DNA-dependent RNA polymerase (Pol) complexes
Child terms with annotated genes: RNA biosynthesis > DNA-dependent RNA polymerase (Pol) complexes > Pol V catalytic components > subunit 1 (1); RNA biosynthesis > DNA-dependent RNA polymerase (Pol) complexes > Pol V catalytic components > subunit 2 (2)

RNA biosynthesis > DNA-dependent RNA polymerase (Pol) complexes > Pol V catalytic components > subunit 1 (1):
Solyc01g096390.4

RNA biosynthesis > DNA-dependent RNA polymerase (Pol) complexes > Pol V catalytic components > subunit 2 (2):
LOC101249196, Solyc03g110880.4
